Hydrogen sulfide biosynthesis in Novosphingobium resinovorum

Class: Sulfur metabolism. Proteins placed by automatic annotation (unreviewed entries).

Sub-pathway: sulfite from sulfate
Step 1 of 3: sulfate adenylyltransferase (EC 2.7.7.4). Genes: cysD (BES08_04950, A0A1D8A217)
  sulfate + ATP + H(+) = adenosine 5'-phosphosulfate + diphosphate [RHEA:18133]
Step 1 of 3: sulfate adenylyltransferase (EC 2.7.7.4); adenylyl-sulfate kinase (EC 2.7.1.25). Genes: cysC (BES08_04945, A0A031K292)
  sulfate + ATP + H(+) = adenosine 5'-phosphosulfate + diphosphate [RHEA:18133]
  adenosine 5'-phosphosulfate + ATP = 3'-phosphoadenylyl sulfate + ADP + H(+) [RHEA:24152]
